Organism: Flavimaricola marinus. Proteins placed by automatic annotation (unreviewed entries).

Sub-pathway: S-methyl-5-thio-alpha-D-ribose 1-phosphate from S-methyl-5'-thioadenosine (phosphorylase route)
Step 1 of 1: S-methyl-5'-thioadenosine phosphorylase (EC 2.4.2.28). Genes: mtnP (LOM8899_00691, A0A238LAW5)
  S-methyl-5'-thioadenosine + phosphate = 5-(methylsulfanyl)-alpha-D-ribose 1-phosphate + adenine [RHEA:11852]

Pathway: L-methionine biosynthesis via salvage pathway (amino-acid biosynthesis) in Flavimaricola marinus.
